IMP biosynthesis via de novo pathway in Bifidobacterium eulemuris

Class: Purine metabolism. Proteins placed by automatic annotation (unreviewed entries).

Sub-pathway: IMP from 5-formamido-1-(5-phospho-D-ribosyl)imidazole-4-carboxamide
Step 1 of 1: IMP cyclohydrolase (EC 3.5.4.10); phosphoribosylaminoimidazolecarboxamide formyltransferase (EC 2.1.2.3). Genes: purH (BE0216_01790, A0A261GDV9)
  IMP + H2O = 5-formamido-1-(5-phospho-D-ribosyl)imidazole-4-carboxamide [RHEA:18445]
  (6R)-10-formyltetrahydrofolate + 5-amino-1-(5-phospho-beta-D-ribosyl)imidazole-4-carboxamide = 5-formamido-1-(5-phospho-D-ribosyl)imidazole-4-carboxamide + (6S)-5,6,7,8-tetrahydrofolate [RHEA:22192]

Sub-pathway: N(1)-(5-phospho-D-ribosyl)glycinamide from 5-phospho-alpha-D-ribose 1-diphosphate
Step 1 of 2: amidophosphoribosyltransferase (EC 2.4.2.14). Genes: purF (BE0216_04215, A0A261GAB8)
  5-phospho-beta-D-ribosylamine + L-glutamate + diphosphate = 5-phospho-alpha-D-ribose 1-diphosphate + L-glutamine + H2O [RHEA:14905]
Step 2 of 2: phosphoribosylamine--glycine ligase (EC 6.3.4.13). Genes: purD (BE0216_04225, A0A261G9S3)
  5-phospho-beta-D-ribosylamine + glycine + ATP = N(1)-(5-phospho-beta-D-ribosyl)glycinamide + ADP + phosphate + H(+) [RHEA:17453]

Sub-pathway: N(2)-formyl-N(1)-(5-phospho-D-ribosyl)glycinamide from N(1)-(5-phospho-D-ribosyl)glycinamide (formate route)
Step 1 of 1: phosphoribosylglycinamide formyltransferase 2 (EC 6.3.1.21). Genes: purT (BE0216_04125, A0A261G9U4)
  N(1)-(5-phospho-beta-D-ribosyl)glycinamide + formate + ATP = N(2)-formyl-N(1)-(5-phospho-beta-D-ribosyl)glycinamide + ADP + phosphate + H(+) [RHEA:24829]

Sub-pathway: 5-amino-1-(5-phospho-D-ribosyl)imidazole from N(2)-formyl-N(1)-(5-phospho-D-ribosyl)glycinamide
Step 2 of 2: phosphoribosylformylglycinamidine cyclo-ligase (EC 6.3.3.1). Genes: purM (BE0216_04220, A0A261G9S9)
  2-formamido-N(1)-(5-O-phospho-beta-D-ribosyl)acetamidine + ATP = 5-amino-1-(5-phospho-beta-D-ribosyl)imidazole + ADP + phosphate + H(+) [RHEA:23032]

Sub-pathway: 5-amino-1-(5-phospho-D-ribosyl)imidazole-4-carboxylate from 5-amino-1-(5-phospho-D-ribosyl)imidazole (N5-CAIR route)
Step 1 of 2: 5-(carboxyamino)imidazole ribonucleotide synthase (EC 6.3.4.18). Genes: purK (BE0216_04260, A0A261G9T7)
  5-amino-1-(5-phospho-beta-D-ribosyl)imidazole + hydrogencarbonate + ATP = 5-carboxyamino-1-(5-phospho-D-ribosyl)imidazole + ADP + phosphate + 2 H(+) [RHEA:19317]
Step 2 of 2: 5-(carboxyamino)imidazole ribonucleotide mutase (EC 5.4.99.18). Genes: purE (BE0216_04265, A0A261GAA8)
  5-carboxyamino-1-(5-phospho-D-ribosyl)imidazole + H(+) = 5-amino-1-(5-phospho-D-ribosyl)imidazole-4-carboxylate [RHEA:13193]

Sub-pathway: 5-amino-1-(5-phospho-D-ribosyl)imidazole-4-carboxamide from 5-amino-1-(5-phospho-D-ribosyl)imidazole-4-carboxylate
Step 1 of 2: phosphoribosylaminoimidazolesuccinocarboxamide synthase (EC 6.3.2.6). Genes: purC (BE0216_04180, A0A261G9V3)
  5-amino-1-(5-phospho-D-ribosyl)imidazole-4-carboxylate + L-aspartate + ATP = (2S)-2-[5-amino-1-(5-phospho-beta-D-ribosyl)imidazole-4-carboxamido]succinate + ADP + phosphate + 2 H(+) [RHEA:22628]
